Phosphatidylethanolamine biosynthesis in Bambusicola thoracicus

Class: Phospholipid metabolism. Proteins placed by automatic annotation (unreviewed entries).

Other members. Genes: CIB84_011093 (A0A2P4SM14), CIB84_011086 (A0A2P4SM41)
